Pathway: Glycolysis / Gluconeogenesis - Desulfitobacterium hafniense DCB-2
KEGG pathway dhd00010
Organism: Desulfitobacterium hafniense DCB-2 (Prokaryotes > Bacteria > Clostridia > Desulfitobacterium)
Projected from a reference pathway through KEGG orthologs, so not all of it need apply to this organism.
Class: Metabolism > Carbohydrate metabolism

Glycolysis (Embden-Meyerhof pathway), glucose => pyruvate (module M00001, complete in this genome)
(1) alpha-D-Glucose => alpha-D-Glucose 6-phosphate. ATP + alpha-D-Glucose <=> ADP + alpha-D-Glucose 6-phosphate (R01786, EC 2.7.1.2). Catalysed by glucokinase: Dhaf_3171.
(2) alpha-D-Glucose 6-phosphate <=> D-Fructose 6-phosphate (R13199, EC 5.3.1.9). Catalysed by glucose-6-phosphate isomerase: Dhaf_3194.
(3) D-Fructose 6-phosphate => D-Fructose 1,6-bisphosphate. ATP + D-Fructose 6-phosphate <=> ADP + D-Fructose 1,6-bisphosphate (R00756, EC 2.7.1.11). Catalysed by 6-phosphofructokinase 1: Dhaf_2995; ATP-dependent phosphofructokinase / diphosphate-dependent phosphofructokinase: Dhaf_2529, Dhaf_2633.
(4) D-Fructose 1,6-bisphosphate <=> Glycerone phosphate + D-Glyceraldehyde 3-phosphate (R01068, EC 4.1.2.13). Catalysed by fructose-bisphosphate aldolase, class II: Dhaf_4839.
(5) Glycerone phosphate <=> D-Glyceraldehyde 3-phosphate. D-Glyceraldehyde 3-phosphate <=> Glycerone phosphate (R01015, EC 5.3.1.1). Catalysed by triosephosphate isomerase (TIM): Dhaf_2635, Dhaf_4717.
(6) D-Glyceraldehyde 3-phosphate <=> 3-Phospho-D-glyceroyl phosphate. D-Glyceraldehyde 3-phosphate + Orthophosphate + NAD+ <=> 3-Phospho-D-glyceroyl phosphate + NADH + H+ (R01061, EC 1.2.1.12). Catalysed by glyceraldehyde 3-phosphate dehydrogenase (phosphorylating): Dhaf_2637, Dhaf_2756, Dhaf_2781.
(7) 3-Phospho-D-glyceroyl phosphate <=> 3-Phospho-D-glycerate. ATP + 3-Phospho-D-glycerate <=> ADP + 3-Phospho-D-glyceroyl phosphate (R01512, EC 2.7.2.3). Catalysed by phosphoglycerate kinase: Dhaf_4718.
(8) 3-Phospho-D-glycerate <=> 2-Phospho-D-glycerate. 2-Phospho-D-glycerate <=> 3-Phospho-D-glycerate (R01518, EC 5.4.2.12). Catalysed by 2,3-bisphosphoglycerate-independent phosphoglycerate mutase: Dhaf_4716.
(9) 2-Phospho-D-glycerate <=> Phosphoenolpyruvate. 2-Phospho-D-glycerate <=> Phosphoenolpyruvate + H2O (R00658, EC 4.2.1.11). Catalysed by enolase 1/2/3: Dhaf_2072, Dhaf_4715.
(10) Phosphoenolpyruvate => Pyruvate. ATP + Pyruvate <=> ADP + Phosphoenolpyruvate (R00200, EC 2.7.1.40). Catalysed by pyruvate kinase: Dhaf_2755.

Gluconeogenesis, oxaloacetate => fructose-6P (module M00003, complete in this genome)
(1) Oxaloacetate => Phosphoenolpyruvate. ATP + Oxaloacetate <=> ADP + Phosphoenolpyruvate + CO2 (R00341, EC 4.1.1.49). Catalysed by phosphoenolpyruvate carboxykinase (ATP): Dhaf_1134.
(2) Phosphoenolpyruvate <=> 2-Phospho-D-glycerate. Reaction R00658 (Dhaf_2072, Dhaf_4715), as in step 9 of module M00001.
(3) 2-Phospho-D-glycerate <=> 3-Phospho-D-glycerate. Reaction R01518 (Dhaf_4716), as in step 8 of module M00001.
(4) 3-Phospho-D-glycerate <=> 3-Phospho-D-glyceroyl phosphate. Reaction R01512 (Dhaf_4718), as in step 7 of module M00001.
(5) 3-Phospho-D-glyceroyl phosphate <=> D-Glyceraldehyde 3-phosphate. Reaction R01061 (Dhaf_2637, Dhaf_2756, Dhaf_2781), as in step 6 of module M00001.
(6) D-Glyceraldehyde 3-phosphate <=> Glycerone phosphate. Reaction R01015 (Dhaf_2635, Dhaf_4717), as in step 5 of module M00001.
(7) Glycerone phosphate + D-Glyceraldehyde 3-phosphate <=> D-Fructose 1,6-bisphosphate. Reaction R01068 (Dhaf_4839), as in step 4 of module M00001.
(8) D-Fructose 1,6-bisphosphate => D-Fructose 6-phosphate. D-Fructose 1,6-bisphosphate + H2O <=> D-Fructose 6-phosphate + Orthophosphate (R00762, EC 3.1.3.11). Catalysed by fructose-1,6-bisphosphatase II: Dhaf_4837.

Further reactions
- Pyruvate <=> Acetyl-CoA. 2 Reduced ferredoxin + Acetyl-CoA + CO2 + 2 H+ <=> 2 Oxidized ferredoxin + Pyruvate + CoA (R01196, EC 1.2.7.1). Catalysed by pyruvate-ferredoxin/flavodoxin oxidoreductase: Dhaf_0054, Dhaf_4766.
- Enzyme N6-(dihydrolipoyl)lysine <=> Enzyme N6-(lipoyl)lysine. Enzyme N6-(dihydrolipoyl)lysine + NAD+ <=> Enzyme N6-(lipoyl)lysine + NADH + H+ (R07618, EC 1.8.1.4). Catalysed by dihydrolipoyl dehydrogenase: Dhaf_4074.
- beta-D-Glucose => beta-D-Glucose 6-phosphate. ATP + beta-D-Glucose <=> ADP + beta-D-Glucose 6-phosphate (R01600, EC 2.7.1.2). Catalysed by glucokinase: Dhaf_3171.
- alpha-D-Glucose 6-phosphate <=> beta-D-Glucose 6-phosphate (R02739, EC 5.3.1.9). Catalysed by glucose-6-phosphate isomerase: Dhaf_3194.
- alpha-D-Glucose 6-phosphate <=> beta-D-Fructose 6-phosphate (R02740, EC 5.3.1.9). Catalysed by glucose-6-phosphate isomerase: Dhaf_3194.
- D-Fructose 6-phosphate <=> D-Fructose 1,6-bisphosphate. Diphosphate + D-Fructose 6-phosphate <=> Orthophosphate + D-Fructose 1,6-bisphosphate (R00764, EC 2.7.1.90). Catalysed by ATP-dependent phosphofructokinase / diphosphate-dependent phosphofructokinase: Dhaf_2529, Dhaf_2633.
- Pyruvate <=> Phosphoenolpyruvate. ATP + Pyruvate + H2O <=> AMP + Phosphoenolpyruvate + Orthophosphate (R00199, EC 2.7.9.2). Catalysed by pyruvate, water dikinase: Dhaf_4240.
- Pyruvate <=> Phosphoenolpyruvate. ATP + Pyruvate + Orthophosphate <=> AMP + Phosphoenolpyruvate + Diphosphate (R00206, EC 2.7.9.1). Catalysed by pyruvate, orthophosphate dikinase: Dhaf_4251.
- Acetate => Acetyl-CoA. ATP + Acetate + CoA <=> AMP + Diphosphate + Acetyl-CoA (R00235, EC 6.2.1.1). Catalysed by acetyl-CoA synthetase: Dhaf_0467.
- Acetaldehyde <=> Acetate. Acetaldehyde + NAD+ + H2O <=> Acetate + NADH + H+ (R00710, EC 1.2.1.3). Catalysed by aldehyde dehydrogenase (NAD+): Dhaf_2181.
- Ethanol <=> Acetaldehyde. Ethanol + NAD+ <=> Acetaldehyde + NADH + H+ (R00754, EC 1.1.1.1). Catalysed by S-(hydroxymethyl)glutathione dehydrogenase / alcohol dehydrogenase: Dhaf_4212; alcohol dehydrogenase: Dhaf_0514.
- D-Glucose 1-phosphate <=> alpha-D-Glucose 6-phosphate (R00959, EC 5.4.2.2). Catalysed by phosphoglucomutase: Dhaf_2815.

Modules complete in this genome
- Glycolysis, core module involving three-carbon compounds (M00002)
- Gluconeogenesis, oxaloacetate => fructose-6P (M00003)
- Glycolysis (Embden-Meyerhof pathway), glucose => pyruvate (M00001)
- Pyruvate oxidation, pyruvate => acetyl-CoA (M00307)
